# Pinene, camphor and geraniol degradation - Streptomyces californicus
KEGG pathway scal00907
Organism: Streptomyces californicus (Prokaryotes > Bacteria > Actinomycetota > Streptomyces)
Derived from the reference map by orthology, which does not show that the pathway is active here.
Only part of this genome's gene assignments is listed here.
Class: Metabolism > Metabolism of terpenoids and polyketides

## Reactions
- 3-Hydroxy-3-(4-methylpent-3-en-1-yl)glutaryl-CoA => 7-Methyl-3-oxo-6-octenoyl-CoA. 3-Hydroxy-3-(4-methylpent-3-en-1-yl)glutaryl-CoA <=> 7-Methyl-3-oxo-6-octenoyl-CoA + Acetate (R08090, EC 4.1.3.4). Catalysed by hydroxymethylglutaryl-CoA lyase: I6J39_11220.
- 7-Methyl-3-oxo-6-octenoyl-CoA => 5-Methylhex-4-enoyl-CoA. 7-Methyl-3-oxo-6-octenoyl-CoA + CoA <=> 5-Methylhex-4-enoyl-CoA + Acetyl-CoA (R08091, EC 2.3.1.16). Catalysed by acetyl-CoA acyltransferase: I6J39_08610, I6J39_28395.
- (2E)-5-Methylhexa-2,4-dienoyl-CoA => 3-Hydroxy-5-methylhex-4-enoyl-CoA. (2E)-5-Methylhexa-2,4-dienoyl-CoA + H2O <=> 3-Hydroxy-5-methylhex-4-enoyl-CoA (R08093, EC 4.2.1.17). Catalysed by enoyl-CoA hydratase: I6J39_25340, I6J39_29905; 3-hydroxyacyl-CoA dehydrogenase / enoyl-CoA hydratase / 3-hydroxybutyryl-CoA epimerase: I6J39_29575, I6J39_31240.
- 3-Hydroxy-5-methylhex-4-enoyl-CoA => 5-Methyl-3-oxo-4-hexenoyl-CoA. 3-Hydroxy-5-methylhex-4-enoyl-CoA + NAD+ <=> 5-Methyl-3-oxo-4-hexenoyl-CoA + NADH + H+ (R08094, EC 1.1.1.35). Catalysed by 3-hydroxyacyl-CoA dehydrogenase / enoyl-CoA hydratase / 3-hydroxybutyryl-CoA epimerase: I6J39_29575, I6J39_31240.
- 5-Methyl-3-oxo-4-hexenoyl-CoA => 3-Methylcrotonyl-CoA. 5-Methyl-3-oxo-4-hexenoyl-CoA + CoA <=> 3-Methylcrotonyl-CoA + Acetyl-CoA (R08095, EC 2.3.1.16). Catalysed by acetyl-CoA acyltransferase: I6J39_08610, I6J39_28395.
- cis-2-Methyl-5-isopropylhexa-2,5-dienoyl-CoA => 3-Hydroxy-2,6-dimethyl-5-methylene-heptanoyl-CoA. cis-2-Methyl-5-isopropylhexa-2,5-dienoyl-CoA + H2O <=> 3-Hydroxy-2,6-dimethyl-5-methylene-heptanoyl-CoA (R06411, EC 4.2.1.17). Catalysed by enoyl-CoA hydratase: I6J39_25340, I6J39_29905; 3-hydroxyacyl-CoA dehydrogenase / enoyl-CoA hydratase / 3-hydroxybutyryl-CoA epimerase: I6J39_29575, I6J39_31240.
- trans-2-Methyl-5-isopropylhexa-2,5-dienoyl-CoA => 3-Hydroxy-2,6-dimethyl-5-methylene-heptanoyl-CoA. trans-2-Methyl-5-isopropylhexa-2,5-dienoyl-CoA + H2O <=> 3-Hydroxy-2,6-dimethyl-5-methylene-heptanoyl-CoA (R06412, EC 4.2.1.17). Catalysed by enoyl-CoA hydratase: I6J39_25340, I6J39_29905; 3-hydroxyacyl-CoA dehydrogenase / enoyl-CoA hydratase / 3-hydroxybutyryl-CoA epimerase: I6J39_29575, I6J39_31240.
